2-deoxy-D-ribose 1-phosphate degradation in Klugiella xanthotipulae

Class: Carbohydrate degradation. Proteins placed by automatic annotation (unreviewed entries).

Sub-pathway: D-glyceraldehyde 3-phosphate and acetaldehyde from 2-deoxy-alpha-D-ribose 1-phosphate
Step 2 of 2: deoxyribose-phosphate aldolase (EC 4.1.2.4). Genes: deoC (FB466_2467, A0A543HT32), deoC (FB466_1365, A0A543HXN2)
  2-deoxy-D-ribose 5-phosphate = D-glyceraldehyde 3-phosphate + acetaldehyde [RHEA:12821]
